Exchange and demand reactions in Alicyclobacillus ferrooxydans TC 34
Subsystem of EMBL GEMs Alicyclobacillus ferrooxydans TC 34, a genome-scale metabolic model of Alicyclobacillus ferrooxydans TC 34. It holds 183 reactions.

Boundary reactions, extracellular space, both ways: D-Glucose; H2O; 2-Dehydro-D-gluconate; H+; 2 Hydroxymethyl phenol; 2-Phosphoglycolate; 3,4-Dihydroxybenzoate; L-Leucine; 3-Methylbutanoic acid; L-alanine-D-glutamate-meso-2,6-diaminoheptanedioate; 4-Aminobenzoate; 4-Hydroxybenzoate; Chloride; L-alanine-D-glutamate-meso-2,6-diaminoheptanedioate-D-alanine; Dextrin; L-Arabinose; L Arabinitol; 4-Aminobutanoate; Acetaldehyde; Acetate; Choline; N-Acetylneuraminate; Phosphate; Adenosine; Inosine; Ammonium; Adenine; L-Malate; D-Alanyl-D-alanine; D-Alanine; Glycine; L-Serine; L-Threonine; L-Arginine; Cys-Gly; Maltose; Maltotriose; N-Acetyl-D-glucosamine(anhydrous)N-Acetylmuramic acid; D Arabinose; Fe3+; Arbutin; L-Lysine; Ornithine; L-Aspartate; L-Phenylalanine; Potassium; L-Proline; Beta-Alanine; Cellobiose; Methanol; Butanol; Butyrate (n-C4:0); Benzoate; Calcium; 1,5-Diaminopentane; Catechol; Magnesium; Mn2+; Co2+; Zinc; Succinate; Formate; Oxalate; CO2; Cytosine; Cu2+; O2; L-Glutamate; Deoxyadenosine; Decanoate (n-C10:0); Dodecanoate (n-C12:0); 2-Dehydro-3-deoxy-D-gluconate; D-Lactate; Deoxyribose; D-Serine; D-Galacturonate; Ethanolamine; Ethanol; H2; Fe2+; D-Fructose; Fumarate; Sn-Glycero-3-phosphoethanolamine; D-Galactose; D-Galactonate; D-Galactarate; Galactitol; Reduced glutathione; D Gluconate; D-Glucarate; D-Glucuronate; Beta-1,3/1,4-glucan (Barley, n=6, Glc beta1->3,4 Glc); Beta-1,3/1,4-glucan (Barley, n=4, Glc beta1->3,4 Glc); Glycerol 3-phosphate; Glycine betaine; Glycolate; Glycerol; Guanosine; Oxidized glutathione; Hydrogen peroxide; Guanine; Hydrogen sulfide; Hexanesulfonate; L-Histidine; 4-Hydroxyphenylacetate; Hydroquinone; Hypoxanthine; Hexanoate (n-C6:0); Taurine; Indole 3 acetaldehyde; L-Isoleucine; Myo-Inositol; Lactose; L-Lactate; Laminaribiose; D-Malate; Maltoheptaose; D-Mannose; Mannotetraose; Two linked disacharide pentapeptide murein units (uncrosslinked, middle of chain); Two disacharide linked murein units, pentapeptide crosslinked tetrapeptide (A2pm->D-ala) (middle of chain); Two disacharide linked murein units, pentapeptide corsslinked tripeptide (A2pm->A2pm) (middle of chain); Three linked disacharide pentapeptide murein units (uncrosslinked, middle of chain); Three disacharide linked murein units (pentapeptide crosslinked tetrapeptide (A2pm->D-ala) tetrapeptide corsslinked tetrapeptide (A2pm->D-ala)) (middle of chain); Two disacharide linked murein units, tetrapeptide corsslinked tetrapeptide (A2pm->D-ala) (middle of chain); Three disacharide linked murein units (tetrapeptide crosslinked tetrapeptide (A2pm->D-ala) & tetrapeptide corsslinked tetrapeptide (A2pm->D-ala)) (middle of chain); Two linked disacharide pentapeptide and tetrapeptide murein units (uncrosslinked, middle of chain); Two linked disacharide tetrapeptide murein units (uncrosslinked, middle of chain); Two linked disacharide tetrapeptide and tripeptide murein units (uncrosslinked, middle of chain); Two linked disacharide pentapeptide and tripeptide murein units (uncrosslinked, middle of chain); S-Methyl-L-methionine; Molybdate; Undecaprenyl-diphospho-N-acetylmuramoyl-(N-acetylglucosamine)-L-ala-D-glu-meso-2,6-diaminopimeloyl-D-ala-D-ala; Undecaprenyl diphosphate; Methanesulfonate; NMN; Nitrite; Nitrate; Nitric oxide; Undecaprenyl diphosphate galactose-rhamnose-mannose-abequose-acetyl; Octanoate (n-C8:0); L Ornithine; Phenylacetic acid; Propionate (n-C3:0); O-Phospho-L-serine; Putrescine; Pullulan (n=1200 repeat units, alpha-1,4 and alph-1,6 bounds); Pyruvate; Sulfate; Urate.
Boundary reactions, extracellular space, both ways: L-Tryptophan; L-Tyrosine; Raffinose; Spermidine; Urea; D-Ribose; Salmochelin-S4-Fe-III; Salmochelin-S4; Salicin; D-Sorbitol; Sulfite; L-tartrate; Thymidine; Trimethylamine; Trimethylamine N-oxide; Toluene; Thiosulfate; Undecaprenyl phosphate; Uracil; Xanthine; Xanthosine; Xylan (4 backbone units, 1 glcur side chain); Xylotriose; D-Xylose; Xylobiose; L-Xylulose.
Boundary reactions, cytosol, leaves the system: P-Cresol; 4-Hydroxy-benzyl alcohol; 5'-deoxyribose; Heme O; 4-hydroxy-5-methyl-3(2H)-furanone; Molybdate; Siroheme.